Organism: Oryza sativa ssp. japonica
Source: MapMan bin assignment (PLAZA 5.0)

Genes assigned to this bin (4):
- LOC4327173 (plastidial pyruvate kinase 2)
- LOC4333694 (plastidial pyruvate kinase 1, chloroplastic)
- LOC4342564 (pyruvate kinase isozyme A, chloroplastic)
- LOC4349454 (pyruvate kinase isozyme G, chloroplastic)

MapMan bin: Lipid metabolism > fatty acid biosynthesis > acetyl-CoA generation > plastidial pyruvate kinase
Identifier: 5.1.2.1
Parent bin: Lipid metabolism > fatty acid biosynthesis > acetyl-CoA generation
